Pathway: Fatty acid biosynthesis - Fontisubflavum oceani
KEGG pathway rhoc00061
Organism: Fontisubflavum oceani (Prokaryotes > Bacteria > Alphaproteobacteria > Fontisubflavum)
The steps and any description are KEGG's general ones. This genome's genes are matched to them by orthology.
Class: Metabolism > Lipid metabolism

## Fatty acid biosynthesis, elongation (module M00083, complete in this genome)
1) Acetyl-[acyl-carrier protein] + Malonyl-[acyl-carrier protein] => Acetoacetyl-[acp]. Acetyl-[acyl-carrier protein] + Malonyl-[acyl-carrier protein] <=> Acetoacetyl-[acp] + CO2 + Acyl-carrier protein (R04355, EC 2.3.1.179). Catalysed by 3-oxoacyl-[acyl-carrier-protein] synthase II: fabF (QTA57_11685).
2) Acetoacetyl-[acp] <=> (3R)-3-Hydroxybutanoyl-[acyl-carrier protein]. (3R)-3-Hydroxybutanoyl-[acyl-carrier protein] + NADP+ <=> Acetoacetyl-[acp] + NADPH + H+ (R04533, EC 1.1.1.100). Catalysed by 3-oxoacyl-[acyl-carrier protein] reductase: QTA57_00060, QTA57_02070, QTA57_04550, QTA57_11480, fabG (QTA57_11670), QTA57_15370, QTA57_16410.
3) (3R)-3-Hydroxybutanoyl-[acyl-carrier protein] <=> But-2-enoyl-[acyl-carrier protein]. (3R)-3-Hydroxybutanoyl-[acyl-carrier protein] <=> But-2-enoyl-[acyl-carrier protein] + H2O (R04428, EC 4.2.1.59). Catalysed by 3-hydroxyacyl-[acyl-carrier protein] dehydratase / trans-2-decenoyl-[acyl-carrier protein] isomerase: fabA (QTA57_11725); 3-hydroxyacyl-[acyl-carrier-protein] dehydratase: fabZ (QTA57_14650).
4) But-2-enoyl-[acyl-carrier protein] <=> Butyryl-[acp]. Butyryl-[acp] + NAD+ <=> But-2-enoyl-[acyl-carrier protein] + NADH + H+ (R04429, EC 1.3.1.9). Catalysed by enoyl-[acyl-carrier protein] reductase I: fabI (QTA57_14755). Alternatively: Butyryl-[acp] + NADP+ <=> But-2-enoyl-[acyl-carrier protein] + NADPH + H+ (R04430, EC 1.3.1.10). Catalysed by enoyl-[acyl-carrier protein] reductase I: fabI.
5) Butyryl-[acp] + Malonyl-[acyl-carrier protein] => 3-Oxohexanoyl-[acp]. Butyryl-[acp] + Malonyl-[acyl-carrier protein] <=> 3-Oxohexanoyl-[acp] + CO2 + Acyl-carrier protein (R04952, EC 2.3.1.179). Catalysed by 3-oxoacyl-[acyl-carrier-protein] synthase II: fabF.
6) 3-Oxohexanoyl-[acp] <=> (3R)-3-Hydroxyhexanoyl-[acyl-carrier protein]. (3R)-3-Hydroxyhexanoyl-[acyl-carrier protein] + NADP+ <=> 3-Oxohexanoyl-[acp] + NADPH + H+ (R04953, EC 1.1.1.100). Catalysed by 3-oxoacyl-[acyl-carrier protein] reductase: QTA57_00060, QTA57_02070, QTA57_04550, QTA57_11480, fabG, QTA57_15370, QTA57_16410.
7) (3R)-3-Hydroxyhexanoyl-[acyl-carrier protein] <=> trans-Hex-2-enoyl-[acp]. (3R)-3-Hydroxyhexanoyl-[acyl-carrier protein] <=> trans-Hex-2-enoyl-[acp] + H2O (R04954, EC 4.2.1.59). Catalysed by 3-hydroxyacyl-[acyl-carrier protein] dehydratase / trans-2-decenoyl-[acyl-carrier protein] isomerase: fabA; 3-hydroxyacyl-[acyl-carrier-protein] dehydratase: fabZ.
8) trans-Hex-2-enoyl-[acp] <=> Hexanoyl-[acp]. Hexanoyl-[acp] + NAD+ <=> trans-Hex-2-enoyl-[acp] + NADH + H+ (R04955, EC 1.3.1.9). Catalysed by enoyl-[acyl-carrier protein] reductase I: fabI. Alternatively: Hexanoyl-[acp] + NADP+ <=> trans-Hex-2-enoyl-[acp] + NADPH + H+ (R04956, EC 1.3.1.10). Catalysed by enoyl-[acyl-carrier protein] reductase I: fabI.
9) Hexanoyl-[acp] + Malonyl-[acyl-carrier protein] => 3-Oxooctanoyl-[acp]. Hexanoyl-[acp] + Malonyl-[acyl-carrier protein] <=> 3-Oxooctanoyl-[acp] + CO2 + Acyl-carrier protein (R04957, EC 2.3.1.179). Catalysed by 3-oxoacyl-[acyl-carrier-protein] synthase II: fabF.
10) 3-Oxooctanoyl-[acp] <=> (3R)-3-Hydroxyoctanoyl-[acyl-carrier protein]. (3R)-3-Hydroxyoctanoyl-[acyl-carrier protein] + NADP+ <=> 3-Oxooctanoyl-[acp] + NADPH + H+ (R04536, EC 1.1.1.100). Catalysed by 3-oxoacyl-[acyl-carrier protein] reductase: QTA57_00060, QTA57_02070, QTA57_04550, QTA57_11480, fabG, QTA57_15370, QTA57_16410.
11) (3R)-3-Hydroxyoctanoyl-[acyl-carrier protein] <=> trans-Oct-2-enoyl-[acp]. (3R)-3-Hydroxyoctanoyl-[acyl-carrier protein] <=> trans-Oct-2-enoyl-[acp] + H2O (R04537, EC 4.2.1.59). Catalysed by 3-hydroxyacyl-[acyl-carrier protein] dehydratase / trans-2-decenoyl-[acyl-carrier protein] isomerase: fabA; 3-hydroxyacyl-[acyl-carrier-protein] dehydratase: fabZ.
12) trans-Oct-2-enoyl-[acp] <=> Octanoyl-[acp]. Octanoyl-[acp] + NAD+ <=> trans-Oct-2-enoyl-[acp] + NADH + H+ (R04958, EC 1.3.1.9). Catalysed by enoyl-[acyl-carrier protein] reductase I: fabI. Alternatively: Octanoyl-[acp] + NADP+ <=> trans-Oct-2-enoyl-[acp] + NADPH + H+ (R04959, EC 1.3.1.10). Catalysed by enoyl-[acyl-carrier protein] reductase I: fabI.
13) Octanoyl-[acp] + Malonyl-[acyl-carrier protein] => 3-Oxodecanoyl-[acp]. Octanoyl-[acp] + Malonyl-[acyl-carrier protein] <=> 3-Oxodecanoyl-[acp] + CO2 + Acyl-carrier protein (R04960, EC 2.3.1.179). Catalysed by 3-oxoacyl-[acyl-carrier-protein] synthase II: fabF.
14) 3-Oxodecanoyl-[acp] <=> (3R)-3-Hydroxydecanoyl-[acyl-carrier protein]. (3R)-3-Hydroxydecanoyl-[acyl-carrier protein] + NADP+ <=> 3-Oxodecanoyl-[acp] + NADPH (R04534, EC 1.1.1.100). Catalysed by 3-oxoacyl-[acyl-carrier protein] reductase: QTA57_00060, QTA57_02070, QTA57_04550, QTA57_11480, fabG, QTA57_15370, QTA57_16410.
15) (3R)-3-Hydroxydecanoyl-[acyl-carrier protein] <=> trans-Dec-2-enoyl-[acp]. (3R)-3-Hydroxydecanoyl-[acyl-carrier protein] <=> trans-Dec-2-enoyl-[acp] + H2O (R04535, EC 4.2.1.59). Catalysed by 3-hydroxyacyl-[acyl-carrier protein] dehydratase / trans-2-decenoyl-[acyl-carrier protein] isomerase: fabA; 3-hydroxyacyl-[acyl-carrier-protein] dehydratase: fabZ.
16) trans-Dec-2-enoyl-[acp] <=> Decanoyl-[acp]. Decanoyl-[acp] + NAD+ <=> trans-Dec-2-enoyl-[acp] + NADH + H+ (R04961, EC 1.3.1.9). Catalysed by enoyl-[acyl-carrier protein] reductase I: fabI. Alternatively: Decanoyl-[acp] + NADP+ <=> trans-Dec-2-enoyl-[acp] + NADPH + H+ (R04962, EC 1.3.1.10). Catalysed by enoyl-[acyl-carrier protein] reductase I: fabI.
17) Decanoyl-[acp] + Malonyl-[acyl-carrier protein] => 3-Oxododecanoyl-[acp]. Decanoyl-[acp] + Malonyl-[acyl-carrier protein] <=> 3-Oxododecanoyl-[acp] + CO2 + Acyl-carrier protein (R04963, EC 2.3.1.179). Catalysed by 3-oxoacyl-[acyl-carrier-protein] synthase II: fabF.
18) 3-Oxododecanoyl-[acp] <=> (3R)-3-Hydroxydodecanoyl-[acyl-carrier protein]. (3R)-3-Hydroxydodecanoyl-[acyl-carrier protein] + NADP+ <=> 3-Oxododecanoyl-[acp] + NADPH + H+ (R04964, EC 1.1.1.100). Catalysed by 3-oxoacyl-[acyl-carrier protein] reductase: QTA57_00060, QTA57_02070, QTA57_04550, QTA57_11480, fabG, QTA57_15370, QTA57_16410.
19) (3R)-3-Hydroxydodecanoyl-[acyl-carrier protein] <=> trans-Dodec-2-enoyl-[acp]. (3R)-3-Hydroxydodecanoyl-[acyl-carrier protein] <=> trans-Dodec-2-enoyl-[acp] + H2O (R04965, EC 4.2.1.59). Catalysed by 3-hydroxyacyl-[acyl-carrier protein] dehydratase / trans-2-decenoyl-[acyl-carrier protein] isomerase: fabA; 3-hydroxyacyl-[acyl-carrier-protein] dehydratase: fabZ.
20) trans-Dodec-2-enoyl-[acp] <=> Dodecanoyl-[acyl-carrier protein]. Dodecanoyl-[acyl-carrier protein] + NAD+ <=> trans-Dodec-2-enoyl-[acp] + NADH + H+ (R04724, EC 1.3.1.9). Catalysed by enoyl-[acyl-carrier protein] reductase I: fabI. Alternatively: Dodecanoyl-[acyl-carrier protein] + NADP+ <=> trans-Dodec-2-enoyl-[acp] + NADPH + H+ (R04725, EC 1.3.1.10). Catalysed by enoyl-[acyl-carrier protein] reductase I: fabI.
21) Dodecanoyl-[acyl-carrier protein] + Malonyl-[acyl-carrier protein] => 3-Oxotetradecanoyl-[acp]. Dodecanoyl-[acyl-carrier protein] + Malonyl-[acyl-carrier protein] <=> 3-Oxotetradecanoyl-[acp] + CO2 + Acyl-carrier protein (R04726, EC 2.3.1.179). Catalysed by 3-oxoacyl-[acyl-carrier-protein] synthase II: fabF.
22) 3-Oxotetradecanoyl-[acp] <=> (3R)-3-Hydroxytetradecanoyl-[acyl-carrier protein]. (3R)-3-Hydroxytetradecanoyl-[acyl-carrier protein] + NADP+ <=> 3-Oxotetradecanoyl-[acp] + NADPH + H+ (R04566, EC 1.1.1.100). Catalysed by 3-oxoacyl-[acyl-carrier protein] reductase: QTA57_00060, QTA57_02070, QTA57_04550, QTA57_11480, fabG, QTA57_15370, QTA57_16410.
23) (3R)-3-Hydroxytetradecanoyl-[acyl-carrier protein] <=> trans-Tetradec-2-enoyl-[acp]. (3R)-3-Hydroxytetradecanoyl-[acyl-carrier protein] <=> trans-Tetradec-2-enoyl-[acp] + H2O (R04568, EC 4.2.1.59). Catalysed by 3-hydroxyacyl-[acyl-carrier protein] dehydratase / trans-2-decenoyl-[acyl-carrier protein] isomerase: fabA; 3-hydroxyacyl-[acyl-carrier-protein] dehydratase: fabZ.
24) trans-Tetradec-2-enoyl-[acp] <=> Tetradecanoyl-[acp]. Tetradecanoyl-[acp] + NAD+ <=> trans-Tetradec-2-enoyl-[acp] + NADH + H+ (R04966, EC 1.3.1.9). Catalysed by enoyl-[acyl-carrier protein] reductase I: fabI. Alternatively: Tetradecanoyl-[acp] + NADP+ <=> trans-Tetradec-2-enoyl-[acp] + NADPH + H+ (R04967, EC 1.3.1.10). Catalysed by enoyl-[acyl-carrier protein] reductase I: fabI.
25) Tetradecanoyl-[acp] + Malonyl-[acyl-carrier protein] => 3-Oxohexadecanoyl-[acp]. Tetradecanoyl-[acp] + Malonyl-[acyl-carrier protein] <=> 3-Oxohexadecanoyl-[acp] + CO2 + Acyl-carrier protein (R04968, EC 2.3.1.179). Catalysed by 3-oxoacyl-[acyl-carrier-protein] synthase II: fabF.
26) 3-Oxohexadecanoyl-[acp] <=> (3R)-3-Hydroxypalmitoyl-[acyl-carrier protein]. (3R)-3-Hydroxypalmitoyl-[acyl-carrier protein] + NADP+ <=> 3-Oxohexadecanoyl-[acp] + NADPH + H+ (R04543, EC 1.1.1.100). Catalysed by 3-oxoacyl-[acyl-carrier protein] reductase: QTA57_00060, QTA57_02070, QTA57_04550, QTA57_11480, fabG, QTA57_15370, QTA57_16410.
27) (3R)-3-Hydroxypalmitoyl-[acyl-carrier protein] <=> trans-Hexadec-2-enoyl-[acp]. (3R)-3-Hydroxypalmitoyl-[acyl-carrier protein] <=> trans-Hexadec-2-enoyl-[acp] + H2O (R04544, EC 4.2.1.59). Catalysed by 3-hydroxyacyl-[acyl-carrier protein] dehydratase / trans-2-decenoyl-[acyl-carrier protein] isomerase: fabA; 3-hydroxyacyl-[acyl-carrier-protein] dehydratase: fabZ.
28) trans-Hexadec-2-enoyl-[acp] <=> Hexadecanoyl-[acp]. Hexadecanoyl-[acp] + NAD+ <=> trans-Hexadec-2-enoyl-[acp] + NADH + H+ (R04969, EC 1.3.1.9). Catalysed by enoyl-[acyl-carrier protein] reductase I: fabI. Alternatively: Hexadecanoyl-[acp] + NADP+ <=> trans-Hexadec-2-enoyl-[acp] + NADPH + H+ (R04970, EC 1.3.1.10). Catalysed by enoyl-[acyl-carrier protein] reductase I: fabI.

## Fatty acid biosynthesis, initiation (module M00082, complete in this genome)
1) Acetyl-CoA <=> Malonyl-CoA. ATP + Acetyl-CoA + HCO3- <=> ADP + Orthophosphate + Malonyl-CoA (R00742, EC 6.4.1.2). Catalysed by acetyl-CoA carboxylase, biotin carboxylase subunit: accC (QTA57_16970); acetyl-CoA carboxylase carboxyl transferase subunit alpha: QTA57_06900; acetyl-CoA carboxylase carboxyl transferase subunit beta: accD (QTA57_04700); acetyl-CoA carboxylase biotin carboxyl carrier protein: accB (QTA57_16965).
2) Malonyl-CoA => Malonyl-[acyl-carrier protein]. Malonyl-CoA + Acyl-carrier protein <=> CoA + Malonyl-[acyl-carrier protein] (R01626, EC 2.3.1.39). Catalysed by [acyl-carrier-protein] S-malonyltransferase: fabD (QTA57_11660).
3) From the substrate of step 1: Acetyl-CoA => Acetyl-[acyl-carrier protein]. Reaction R01624. No gene is listed for this step.
4) Acetyl-[acyl-carrier protein] + Malonyl-[acyl-carrier protein] => Acetoacetyl-[acp]. Reaction R04355 (fabF), as in step 1 of module M00083.
- Alternative to steps 3-4: Acetyl-CoA + Malonyl-[acyl-carrier protein] => Acetoacetyl-[acp]. Acetyl-CoA + Malonyl-[acyl-carrier protein] <=> Acetoacetyl-[acp] + CoA + CO2 (R10707, EC 2.3.1.180). Catalysed by 3-oxoacyl-[acyl-carrier-protein] synthase III: QTA57_12290.

## Further reactions
- Hexadecanoic acid => Palmitoyl-CoA. ATP + Hexadecanoic acid + CoA <=> AMP + Palmitoyl-CoA + Diphosphate (R01280, EC 6.2.1.3). Catalysed by long-chain-fatty-acid---CoA ligase: QTA57_00670, QTA57_03835.
- Acyl-[acyl-carrier protein] + Malonyl-[acyl-carrier protein] => 3-Oxoacyl-[acyl-carrier protein]. Acyl-[acyl-carrier protein] + Malonyl-[acyl-carrier protein] <=> 3-Oxoacyl-[acyl-carrier protein] + CO2 + Acyl-carrier protein (R02768, EC 2.3.1.179). Catalysed by 3-oxoacyl-[acyl-carrier-protein] synthase II: fabF.
- 3-Oxoacyl-[acyl-carrier protein] <=> (3R)-3-Hydroxyacyl-[acyl-carrier protein]. (3R)-3-Hydroxyacyl-[acyl-carrier protein] + NADP+ <=> 3-Oxoacyl-[acyl-carrier protein] + NADPH + H+ (R02767, EC 1.1.1.100). Catalysed by 3-oxoacyl-[acyl-carrier protein] reductase: QTA57_00060, QTA57_02070, QTA57_04550, QTA57_11480, fabG, QTA57_15370, QTA57_16410.
- (3R)-3-Hydroxyacyl-[acyl-carrier protein] <=> trans-2,3-Dehydroacyl-[acyl-carrier protein]. (3R)-3-Hydroxyacyl-[acyl-carrier protein] <=> trans-2,3-Dehydroacyl-[acyl-carrier protein] + H2O (R10208, EC 4.2.1.59). Catalysed by 3-hydroxyacyl-[acyl-carrier protein] dehydratase / trans-2-decenoyl-[acyl-carrier protein] isomerase: fabA; 3-hydroxyacyl-[acyl-carrier-protein] dehydratase: fabZ.
- trans-2,3-Dehydroacyl-[acyl-carrier protein] <=> Acyl-[acyl-carrier protein]. Acyl-[acyl-carrier protein] + NAD+ <=> trans-2,3-Dehydroacyl-[acyl-carrier protein] + NADH + H+ (R01403, EC 1.3.1.9). Catalysed by enoyl-[acyl-carrier protein] reductase I: fabI.
- trans-2,3-Dehydroacyl-[acyl-carrier protein] <=> Acyl-[acyl-carrier protein]. Acyl-[acyl-carrier protein] + NADP+ <=> trans-2,3-Dehydroacyl-[acyl-carrier protein] + NADPH + H+ (R01404, EC 1.3.1.10). Catalysed by enoyl-[acyl-carrier protein] reductase I: fabI.
- Hexadecanoyl-[acp] + Malonyl-[acyl-carrier protein] => 3-Oxostearoyl-[acp]. Hexadecanoyl-[acp] + Malonyl-[acyl-carrier protein] <=> 3-Oxostearoyl-[acp] + Acyl-carrier protein + CO2 (R07762, EC 2.3.1.179). Catalysed by 3-oxoacyl-[acyl-carrier-protein] synthase II: fabF.
- 3-Oxostearoyl-[acp] <=> (3R)-3-Hydroxyoctadecanoyl-[acyl-carrier protein]. 3-Oxostearoyl-[acp] + NADPH + H+ <=> (3R)-3-Hydroxyoctadecanoyl-[acyl-carrier protein] + NADP+ (R07763, EC 1.1.1.100). Catalysed by 3-oxoacyl-[acyl-carrier protein] reductase: QTA57_00060, QTA57_02070, QTA57_04550, QTA57_11480, fabG, QTA57_15370, QTA57_16410.
- (3R)-3-Hydroxyoctadecanoyl-[acyl-carrier protein] <=> (2E)-Octadecenoyl-[acp]. (3R)-3-Hydroxyoctadecanoyl-[acyl-carrier protein] <=> (2E)-Octadecenoyl-[acp] + H2O (R07764, EC 2.3.1.-, 4.2.1.-). Catalysed by 3-hydroxyacyl-[acyl-carrier-protein] dehydratase: fabZ.
- (2E)-Octadecenoyl-[acp] <=> Octadecanoyl-[acyl-carrier protein]. (2E)-Octadecenoyl-[acp] + NADH + H+ <=> Octadecanoyl-[acyl-carrier protein] + NAD+ (R07765, EC 1.3.1.9). Catalysed by enoyl-[acyl-carrier protein] reductase I: fabI.
- trans-Dec-2-enoyl-[acp] <=> cis-Dec-3-enoyl-[acp] (R07639, EC 5.3.3.14). Catalysed by 3-hydroxyacyl-[acyl-carrier protein] dehydratase / trans-2-decenoyl-[acyl-carrier protein] isomerase: fabA.
- Long-chain fatty acid => Long-chain acyl-CoA. ATP + Long-chain fatty acid + CoA <=> AMP + Diphosphate + Long-chain acyl-CoA (R00390, EC 6.2.1.3). Catalysed by long-chain-fatty-acid---CoA ligase: QTA57_00670, QTA57_03835.

## Other genes on the map
- QTA57_11680: acyl carrier protein [K02078]
- QTA57_13240: acyl carrier protein [K02078]
- QTA57_14160: phosphopantetheine-binding protein [K02078]

## Modules complete in this genome
- beta-Oxidation, acyl-CoA synthesis (M00086)
- Fatty acid biosynthesis, initiation (M00082)
- Fatty acid biosynthesis, elongation (M00083)
